Organism: Solanum tuberosum
Source: MapMan bin assignment (Mercator4 v7, UniTato)

Genes assigned to this bin (4):
Soltu.DM.02G003600, Soltu.DM.02G027610, Soltu.DM.09G002990, Soltu.DM.11G024340

MapMan bin: Protein biosynthesis > organellar translation machinery > mitochondrial ribosome biogenesis > large ribosomal subunit proteome > component *(bL12m)
Identifier: 17.6.1.2.10
Parent bin: Protein biosynthesis > organellar translation machinery > mitochondrial ribosome biogenesis > large ribosomal subunit proteome
